Gut microbiome atlas model msp_0860: Nicotinate and nicotinamide metabolism
Organism: unclassified Intestinibacter (metagenomic species pangenome msp_0860)
15 reactions.
The model file names no subsystems; reactions are grouped by the subsystem or pathway that their identifiers have in BiGG, VMH, KEGG or MetaCyc, so a group may be only a fragment of its pathway.

1. ATP:NAD+ 2'-phosphotransferase, EC 2.7.1.23
   ATP + NAD -> NADP + ADP  (cytosol)

2. ATP:nicotinamide-nucleotide adenylyltransferase, EC 2.7.7.1, 2.7.7.18
   ATP + Nicotinamide ribonucleotide <-> NAD + PPi  (cytosol)

3. L-aspartate oxidase, EC 1.4.3.16
   O2 + L-Aspartate -> H2O2 + H+ + Iminoaspartate  (cytosol)

4. quinolinate synthase, EC 2.5.1.72
   Glycerone-phosphate + Iminoaspartate -> 2 H2O + Phosphate + H+ + Quinolinate  (cytosol)

5. Nicotinate-nucleotide:pyrophosphate phosphoribosyltransferase, EC 2.4.2.19
   CO2 + PPi + Nicotinate ribonucleotide <-> 2 H+ + PRPP + Quinolinate  (cytosol)

6. Nicotinate D-ribonucleotide:pyrophosphate phosphoribosyltransferase, EC 2.4.2.11
   PPi + Nicotinate ribonucleotide <-> H+ + PRPP + Niacin  (cytosol)

7. Nicotinate D-ribonucleoside:orthophosphate ribosyltransferase, EC 2.4.2.1
   Phosphate + Nicotinate D-ribonucleoside <-> Niacin + Ribose 1-phosphate  (cytosol)

8. N-Ribosylnicotinamide:orthophosphate ribosyltransferase, EC 2.4.2.1
   Phosphate + N-Ribosylnicotinamide <-> Nicotinamide + Ribose 1-phosphate  (cytosol)

9. Nicotinamide amidohydrolase, EC 3.5.1.19
   H2O + Nicotinamide -> NH3 + Niacin  (cytosol)

10. Nicotinamide-D-ribonucleotide amidohydrolase, EC 3.5.1.42
   H2O + Nicotinamide ribonucleotide -> NH3 + Nicotinate ribonucleotide  (cytosol)

11. ATP:nicotinamide-nucleotide adenylyltransferase, EC 2.7.7.1, 2.7.7.18
   ATP + Nicotinate ribonucleotide <-> PPi + Deamido-NAD  (cytosol)

12. Deamino-NAD+:ammonia ligase (AMP-forming), EC 6.3.1.5
   ATP + NH3 + Deamido-NAD -> NAD + PPi + AMP  (cytosol)

13. Deamido-NAD+:L-glutamine amido-ligase (AMP-forming), EC 6.3.5.1
   H2O + ATP + L-Glutamine + Deamido-NAD -> NAD + PPi + AMP + L-Glutamate  (cytosol)

14. Nicotinate D-ribonucleotide phosphohydrolase, EC 3.1.3.5
   H2O + Nicotinate ribonucleotide -> Phosphate + H+ + Nicotinate D-ribonucleoside  (cytosol)

15. Nicotinamide ribonucleotide phosphohydrolase, EC 3.1.3.5
   H2O + Nicotinamide ribonucleotide -> Phosphate + H+ + N-Ribosylnicotinamide  (cytosol)